Organism: Corynebacterium kalinowskii. Proteins placed by automatic annotation (unreviewed entries).

Sub-pathway: sn-glycerol 3-phosphate from glycerol
Step 1 of 1: glycerol kinase (EC 2.7.1.30). Genes: glpK (CKALI_09445, A0A6B8VMV0)
  glycerol + ATP = sn-glycerol 3-phosphate + ADP + H(+) [RHEA:21644]

Pathway: glycerol degradation via glycerol kinase pathway (polyol metabolism) in Corynebacterium kalinowskii.
